5-phospho-alpha-D-ribose 1-diphosphate biosynthesis in Planococcus rifietoensis

Class: Metabolic intermediate biosynthesis. Proteins placed by automatic annotation (unreviewed entries).

Sub-pathway: 5-phospho-alpha-D-ribose 1-diphosphate from D-ribose 5-phosphate (route I)
Step 1 of 1: ribose-phosphate diphosphokinase (EC 2.7.6.1). Genes: prs (AUC31_10050, A0A0U2J7A2), prs (AUC31_14510, A0A0U2YU38)
  D-ribose 5-phosphate + ATP = 5-phospho-alpha-D-ribose 1-diphosphate + AMP + H(+) [RHEA:15609]

Not placed at a step:
Member: phosphopentomutase (EC 5.4.2.7). Genes: deoB (AUC31_00485, A0A0U2XUY0)
  2-deoxy-alpha-D-ribose 1-phosphate = 2-deoxy-D-ribose 5-phosphate [RHEA:27658]
  alpha-D-ribose 1-phosphate = D-ribose 5-phosphate [RHEA:18793]
